1-deoxy-D-xylulose 5-phosphate biosynthesis in Parafilimonas terrae

Class: Metabolic intermediate biosynthesis. Proteins placed by automatic annotation (unreviewed entries).

Sub-pathway: 1-deoxy-D-xylulose 5-phosphate from D-glyceraldehyde 3-phosphate and pyruvate
Step 1 of 1: 1-deoxy-D-xylulose-5-phosphate synthase (EC 2.2.1.7). Genes: dxs (SAMN05444277_101882, A0A1I5SPS8)
  D-glyceraldehyde 3-phosphate + pyruvate + H(+) = 1-deoxy-D-xylulose 5-phosphate + CO2 [RHEA:12605]
